Organism: Epibacterium ulvae. Proteins placed by automatic annotation (unreviewed entries).

Sub-pathway: 5-aminolevulinate from glycine
Step 1 of 1: 5-aminolevulinate synthase (EC 2.3.1.37). Genes: SAMN04488118_10826 (A0A1G5R3E5), SAMN04488118_1183 (A0A1G5RJW1)
  succinyl-CoA + glycine + H(+) = 5-aminolevulinate + CO2 + CoA [RHEA:12921]

Sub-pathway: coproporphyrinogen-III from 5-aminolevulinate
Step 1 of 4: porphobilinogen synthase (EC 4.2.1.24). Genes: SAMN04488118_103220 (A0A1G5Q9F0)
  2 5-aminolevulinate = porphobilinogen + 2 H2O + H(+) [RHEA:24064]
Step 2 of 4: hydroxymethylbilane synthase (EC 2.5.1.61). Genes: hemC (SAMN04488118_101152, A0A1G5PJQ4)
  4 porphobilinogen + H2O = hydroxymethylbilane + 4 NH4(+) [RHEA:13185]
Step 4 of 4: uroporphyrinogen decarboxylase (EC 4.1.1.37). Genes: hemE (SAMN04488118_101153, A0A1G5PJQ7)
  uroporphyrinogen III + 4 H(+) = coproporphyrinogen III + 4 CO2 [RHEA:19865]

Sub-pathway: protoporphyrinogen-IX from coproporphyrinogen-III (AdoMet route)
Step 1 of 1: coproporphyrinogen dehydrogenase (EC 1.3.98.3). Genes: SAMN04488118_101118 (A0A1G5PJB5)
  coproporphyrinogen III + 2 S-adenosyl-L-methionine = protoporphyrinogen IX + 2 5'-deoxyadenosine + 2 L-methionine + 2 CO2 [RHEA:15425]

Sub-pathway: protoporphyrin-IX from protoporphyrinogen-IX
Step 1 of 1. Genes: SAMN04488118_11452 (A0A1G5REI1)
  protoporphyrinogen IX + 3 A = protoporphyrin IX + 3 AH2 [RHEA:62000]

Pathway: protoporphyrin-IX biosynthesis (porphyrin-containing compound metabolism) in Epibacterium ulvae.
